Path2Models BMID000000140213: Atrazine degradation
Organism: Brucella pinnipedialis (strain NCTC 12890 / BCCN 94-73 / B2/94)
1 reaction and 12 genes.
The model assigns no subsystems; reactions are grouped by the KEGG pathway of their KEGG reaction, so a group may be only a fragment of its pathway. Arrows are two-way because the pipeline did not curate directions.

- 2 H(+) + urea + H2O <=> CO(2) + 2 NH4(+) in the intracellular. Urea amidohydrolase (EC 3.5.1.5), encoded by BPI_I1406 or BPI_I1407 or BPI_I1408 or BPI_I302 or BPI_I303 or BPI_I304 or MetaCyc_GJF0_301_MONOMER or MetaCyc_GJF0_302_MONOMER or MetaCyc_GJF0_303_MONOMER or MetaCyc_GJF0_1404_MONOMER or MetaCyc_GJF0_1405_MONOMER or MetaCyc_GJF0_1406_MONOMER. KEGG R00131.

Genes: BPI_I1406, BPI_I1407, BPI_I1408, BPI_I302, BPI_I303, BPI_I304, MetaCyc_GJF0_301_MONOMER, MetaCyc_GJF0_302_MONOMER, MetaCyc_GJF0_303_MONOMER, MetaCyc_GJF0_1404_MONOMER, MetaCyc_GJF0_1405_MONOMER, MetaCyc_GJF0_1406_MONOMER